# Degradation of flavonoids - Actinomadura madurae
KEGG pathway amaz00946
Organism: Actinomadura madurae (Prokaryotes > Bacteria > Actinomycetota > Actinomadura)
The steps and any description are KEGG's general ones. This genome's genes are matched to them by orthology.
Class: Metabolism > Biosynthesis of other secondary metabolites

Reactions:
* Daidzin => Daidzein. Daidzin + H2O <=> Daidzein + beta-D-Glucose (R13051, EC 3.2.1.21). Catalysed by beta-glucosidase: LUW76_39060, LUW76_41920, bglX (LUW76_01060), LUW76_10685, LUW76_10845, LUW76_14985, LUW76_23015; beta-glucosidase: LUW76_01305, LUW76_10640, LUW76_10700, LUW76_19810, LUW76_28350.
* Genistin => Genistein. Genistin + H2O <=> Genistein + beta-D-Glucose (R13052, EC 3.2.1.21). Catalysed by beta-glucosidase: LUW76_39060, LUW76_41920, bglX, LUW76_10685, LUW76_10845, LUW76_14985, LUW76_23015; beta-glucosidase: LUW76_01305, LUW76_10640, LUW76_10700, LUW76_19810, LUW76_28350.
* Rutin => Isoquercitrin. Rutin + H2O <=> Isoquercitrin + beta-L-Rhamnose (R13063, EC 3.2.1.40). Catalysed by alpha-L-rhamnosidase: LUW76_44205, LUW76_45300, LUW76_06560, LUW76_07820, LUW76_07825, LUW76_07830, LUW76_07845, LUW76_07850, LUW76_07880.
* Isoquercitrin => Quercetin. Isoquercitrin + H2O <=> Quercetin + beta-D-Glucose (R13065, EC 3.2.1.21). Catalysed by beta-glucosidase: LUW76_39060, LUW76_41920, bglX, LUW76_10685, LUW76_10845, LUW76_14985, LUW76_23015; beta-glucosidase: LUW76_01305, LUW76_10640, LUW76_10700, LUW76_19810, LUW76_28350.
* Naringin => Naringenin 7-O-beta-D-glucoside. Naringin + H2O <=> Naringenin 7-O-beta-D-glucoside + beta-L-Rhamnose (R13064, EC 3.2.1.40). Catalysed by alpha-L-rhamnosidase: LUW76_44205, LUW76_45300, LUW76_06560, LUW76_07820, LUW76_07825, LUW76_07830, LUW76_07845, LUW76_07850, LUW76_07880.
* Naringenin 7-O-beta-D-glucoside => Naringenin. Naringenin 7-O-beta-D-glucoside + H2O <=> Naringenin + beta-D-Glucose (R13081, EC 3.2.1.21). Catalysed by beta-glucosidase: LUW76_39060, LUW76_41920, bglX, LUW76_10685, LUW76_10845, LUW76_14985, LUW76_23015; beta-glucosidase: LUW76_01305, LUW76_10640, LUW76_10700, LUW76_19810, LUW76_28350.
